Xpo1
Organism: Rattus norvegicus (translated from human by orthology)
Identifier: A0A8I6AT26

Regulation collected from pathway and interaction resources:
1. Ran (GTP-binding nuclear protein Ran) activates Xpo1 [BioGRID, HINT, HPRD, SIGNOR, Wang; PMID 21909257, 32585100, 9323133, 10779340, 10944119, 23729730, 26489467, 27613868, 33682791, 35271311, 31075303]
2. Nup214 activates Xpo1 [HINT, HPRD, Wang; PMID 27613868, 35271311, 11551912]
3. Ranbp3 activates Xpo1 [HINT, HPRD, Wang; PMID 11425870, 12176322, 35271311]
4. Nup62 (Nuclear pore glycoprotein p62) activates Xpo1 [HINT, HPRD, Wang; PMID 10330396, 35271311]
5. Nup88 (Nuclear pore complex protein Nup88) activates Xpo1 [HINT, Wang; PMID 33961781, 35271311]
6. Stk38 activates Xpo1 [PhosphoSite, REACH, SIGNOR; PMID 31544310, 33082313]
7. A6J4J4 acts on Xpo1 [SPIKE; PMID 17525332]
8. A6J711 activates Xpo1 [HPRD, Wang; PMID 10202161]
9. Cdk1 (Cyclin-dependent kinase 1) acts on Xpo1 [PhosphoSite, iPTMnet; PMID 23729730]
10. Mapk6 (Mitogen-activated protein kinase 6) acts on Xpo1 [HPRD, PhosphoPoint; PMID 12915405]
11. Nup50 activates Xpo1 [HPRD, Wang; PMID 10891499]
12. Signalling regulators without a cited paper, each activates Xpo1: A0A0G2KAB1, A0A8I5XWH8, A6IH00, A6J0D1, A6K571, A6KM34, Aaas, Csnk1e, Dyrk2, Nup188, Nup205, Nup210, Nup35, Nup43, Nup85, Nup93, Nup98, Pdpk1, Rangap1, Seh1l, Tpr, Ube2i [Wang]; A0A8I6A6S0, Clk2, D4A5V8, Mapk8, Prkaca, Rps6ka2, Tgfbr2, Uhmk1 [PhosphoNetworks, Wang]
13. Tp53 (Cellular tumor antigen p53) represses transcription of Xpo1 [ExTRI, TRRUST, DoRothEA confidence D; PMID 21683812, 22284678, 24766216]
14. A0A0G2JSI8 regulates transcription of Xpo1 [HTRIdb; PMID 20610535]
15. E2f4 regulates transcription of Xpo1 [HTRIdb, PAZAR, ReMap, DoRothEA confidence B; PMID 17531812]
16. Foxp3 regulates transcription of Xpo1 [HTRIdb; PMID 20554955]
17. Myc (Myc proto-oncogene protein) induces transcription of Xpo1 [TRRUST, DoRothEA confidence D; PMID 22284678]
18. Binding partners, no direction known: A6IQA5 [HPRD, InnateDB, SPIKE; PMID 11313479]; Adar [BioGRID, HPRD; PMID 11604520]; Becn1 [HPRD, SPIKE; PMID 11309306, 16713569]; Cdkn1b [BioGRID, HINT, HPRD; PMID 11889117, 12529437]; Cftr [HINT, SPIKE; PMID 17110338, 26618866, 29924966, 17145710]; Crk [HPRD, SPIKE; PMID 11839808, 16713569]; Eif5a [BioGRID, HPRD; PMID 10381392]; Irf5 [HPRD, InnateDB; PMID 15556946]; Nfe2l2 [SPIKE; PMID 16513647]; Nmd3 [HINT, HPRD; PMID 12724356, 19339969]; Phb1 [HPRD, SPIKE; PMID 16319068, 17145710]; Phb1l2 [HPRD, SPIKE; PMID 16319068, 17145710]; Smurf1 [CancerCellMap, Cui2007, HPRD, NetPath, Wang; PMID 12519765]; Snupn [DIP, HINT, HPRD, IntAct; PMID 19339969, 19339972, 23850451, 10209022, 26489467]; Xpo1 [HINT, HPRD, NetPath; PMID 11425870, 15574331, 12519765]